AMP biosynthesis via salvage pathway in Oribacterium asaccharolyticum ACB7

Class: Purine metabolism. Proteins placed by automatic annotation (unreviewed entries).

Sub-pathway: AMP from ADP
Step 1 of 1: adenylate kinase (EC 2.7.4.3). Genes: adk (HMPREF9624_01750, G9WRN4)
  AMP + ATP = 2 ADP [RHEA:12973]

Sub-pathway: AMP from adenine
Step 1 of 1: adenine phosphoribosyltransferase (EC 2.4.2.7). Genes: apt (HMPREF9624_01721, G9WRK5)
  AMP + diphosphate = 5-phospho-alpha-D-ribose 1-diphosphate + adenine [RHEA:16609]
